Regulon: PH01000185G0030 targets
Species: Phyllostachys heterocycla
Database: PlantRegMap
Method: promoter scan with the factor's binding motif, no further support

Genes with the motif in their promoter (265):
PH01000309G0540, PH01000176G0430, PH01003001G0230, PH01000593G0650, PH01004541G0080, PH01000490G0420, PH01000736G0320, PH01000145G0910, PH01000028G1040, PH01000031G0910, PH01000051G0440, PH01000053G1230, PH01002747G0230, PH01007814G0010, PH01002329G0300, PH01001026G0090, PH01001998G0070, PH01000046G0060, PH01002460G0160, PH01001105G0210, PH01003405G0130, PH01000978G0270, PH01001215G0370, PH01003178G0130, PH01007818G0020,
PH01000181G1000, PH01001641G0050, PH01000192G0600, PH01001069G0040, PH01000553G0640, PH01000595G0110, PH01000152G1010, PH01042610G0010, PH01001814G0430, PH01002324G0330, PH01000774G0450, PH01000868G0420, PH01000311G1080, PH01001339G0360, PH01000346G0160, PH01005606G0120, PH01002351G0200, PH01000170G0650, PH01003837G0070, PH01000093G1890, PH01030558G0010, PH01000244G0890, PH01000516G0010, PH01002237G0170, PH01000716G0580,
PH01000019G2500, PH01000589G0240, PH01001672G0200, PH01006192G0010, PH01000183G0480, PH01000257G0970, PH01001228G0180, PH01003147G0110, PH01001306G0080, PH01000088G1340, PH01000427G0500, PH01000669G0390, PH01001332G0240, PH01000066G0530, PH01001111G0310, PH01000275G0610, PH01001519G0050, PH01002871G0140, PH01000171G1240, PH01002705G0040, PH01000627G0440, PH01002774G0100, PH01002220G0020, PH01003591G0100, PH01002801G0100,
PH01006201G0080, PH01000209G0080, PH01002754G0150, PH01011138G0010, PH01002211G0300, PH01004196G0140, PH01001527G0080, PH01000327G0410, PH01001950G0330, PH01005107G0030, PH01001117G0600, PH01002777G0140, PH01000267G1150, PH01001988G0060, PH01000822G0290, PH01004059G0020, PH01004895G0050, PH01000416G0200, PH01001483G0060, PH01000225G1050, PH01000530G0220, PH01000919G0460, PH01001344G0480, PH01002246G0200, PH01000951G0430,
PH01058142G0010, PH01000604G0620, PH01000750G0160, PH01000359G0240, PH01001974G0340, PH01000000G1500, PH01000528G0070, PH01003304G0200, PH01002754G0140, PH01000060G1880, PH01000630G0450, PH01005783G0090, PH01000749G0820, PH01000277G0530, PH01000295G0870, PH01000790G0370, PH01000111G0510, PH01001078G0280, PH01000408G0010, PH01000750G0170, PH01002482G0160, PH01000760G0510, PH01000597G0630, PH01001055G0310, PH01003063G0260,
PH01000159G0620, PH01001967G0140, PH01001418G0310, PH01002980G0150, PH01001125G0430, PH01002645G0160, PH01000041G2140, PH01004534G0130, PH01000313G0300, PH01000171G0530, PH01000443G0160, PH01003320G0120, PH01001860G0210, PH01001754G0170, PH01001704G0270, PH01000262G0240, PH01000097G1100, PH01000192G0980, PH01005612G0020, PH01000144G0770, PH01001799G0410, PH01000215G1050, PH01000883G0240, PH01000650G0450, PH01002884G0130,
PH01000689G0180, PH01001053G0320, PH01001937G0290, PH01003084G0140, PH01002503G0110, PH01002314G0180, PH01001438G0250, PH01000153G0090, PH01003880G0140, PH01003472G0080, PH01000144G0760, PH01002239G0160, PH01004076G0020, PH01005560G0090, PH01000964G0160, PH01000382G1060, PH01000415G0900, PH01000570G0180, PH01003143G0100, PH01006233G0070, PH01000271G1010, PH01003619G0120, PH01000316G1020, PH01000663G0690, PH01000627G0650,
PH01004564G0080, PH01003751G0200, PH01002782G0180, PH01000559G0280, PH01000341G0890, PH01001036G0550, PH01000818G0740, PH01004536G0090, PH01000709G0540, PH01000511G1000, PH01000420G0920, PH01000192G0690, PH01001488G0310, PH01000918G0460, PH01000111G1650, PH01000272G1180, PH01000802G0150, PH01000220G1270, PH01000553G0690, PH01006002G0010, PH01004202G0070, PH01150994G0010, PH01000448G0180, PH01000063G1250, PH01002036G0100,
PH01000349G1020, PH01000378G0720, PH01000474G0130, PH01004401G0060, PH01002333G0030, PH01000593G0220, PH01002725G0200, PH01002143G0030, PH01001473G0140, PH01003968G0050, PH01001355G0410, PH01000192G0540, PH01001184G0160, PH01000069G1790, PH01000392G0500, PH01001176G0520, PH01001339G0370, PH01001734G0320, PH01001000G0430, PH01000785G0670, PH01000192G1410, PH01006498G0020, PH01004638G0050, PH01004518G0050, PH01000096G0690,
PH01009416G0010, PH01000108G0110, PH01000455G0230, PH01003362G0160, PH01001605G0090, PH01001250G0330, PH01000899G0140, PH01001988G0020, PH01000300G0960, PH01000054G2270, PH01000287G0620, PH01001057G0380, PH01001969G0110, PH01000595G0790, PH01002268G0190, PH01005910G0020, PH01000180G1070, PH01001333G0420, PH01001990G0120, PH01000464G0910, PH01000136G0790, PH01000986G0100, PH01003506G0060, PH01004193G0100, PH01000045G1600,
PH01001693G0200, PH01002243G0120, PH01004858G0060, PH01000004G2200, PH01000319G0490, PH01002824G0190, PH01001342G0470, PH01001208G0070, PH01000142G0390, PH01004062G0110, PH01000021G0190, PH01000566G0340, PH01000004G0040, PH01000509G0400, PH01000937G0140
